Organism: Hypsizygus marmoreus. Proteins placed by automatic annotation (unreviewed entries).

Other members. Genes: TSTA3 (Hypma_001760, A0A369J9X3)

Pathway: GDP-L-fucose biosynthesis via de novo pathway (nucleotide-sugar biosynthesis) in Hypsizygus marmoreus.
